AMP biosynthesis via de novo pathway in Idiomarina seosinensis

Class: Purine metabolism. Proteins placed by automatic annotation (unreviewed entries).

Sub-pathway: AMP from IMP
Step 1 of 2: adenylosuccinate synthase (EC 6.3.4.4). Genes: purA (CWI81_07615, A0A432ZDM0)
  IMP + L-aspartate + GTP = N(6)-(1,2-dicarboxyethyl)-AMP + GDP + phosphate + 2 H(+) [RHEA:15753]
Step 2 of 2: adenylosuccinate lyase (EC 4.3.2.2). Genes: CWI81_03695 (A0A432ZJC7)
  (2S)-2-[5-amino-1-(5-phospho-beta-D-ribosyl)imidazole-4-carboxamido]succinate = 5-amino-1-(5-phospho-beta-D-ribosyl)imidazole-4-carboxamide + fumarate [RHEA:23920]
  N(6)-(1,2-dicarboxyethyl)-AMP = fumarate + AMP [RHEA:16853]
